One subsystem of AGORA2 Aeromonas veronii TH0426, a genome-scale metabolic model of Aeromonas veronii TH0426, version 2.01: 15 reactions and 9 genes.

- Maltose + maltotriose -> D-glucose + Maltotetraose in the cytosol. Amylomaltase (maltotriose) (EC 2.4.1.25), encoded by Aeromonas_veronii_TH0426__.RAST.CDS.917.
- H2O + alpha-Methyl-D-glucoside <-> D-glucose + methanol in the cytosol. beta-glucosidase (methyl-alpha-D-glucoside) (EC 3.2.1.21), encoded by Aeromonas_veronii_TH0426__.RAST.CDS.1612.
- H2O + beta-Methylglucoside <-> D-glucose + methanol in the cytosol. beta-glucosidase (EC 3.2.1.21), encoded by Aeromonas_veronii_TH0426__.RAST.CDS.1612.
- Maltose + Maltotetraose -> D-glucose + maltopentaose in the cytosol. Amylomaltase (maltotetraose) (EC 2.4.1.25), encoded by Aeromonas_veronii_TH0426__.RAST.CDS.917.
- Maltose + maltopentaose -> D-glucose + Maltohexaose in the cytosol. Amylomaltase (maltopentaose) (EC 2.4.1.25), encoded by Aeromonas_veronii_TH0426__.RAST.CDS.917.
- Maltose + Maltohexaose -> D-glucose + maltoheptaose in the cytosol. Amylomaltase (maltohexaose) (EC 2.4.1.25), encoded by Aeromonas_veronii_TH0426__.RAST.CDS.917.
- cellobiose + H2O -> 2 D-glucose in the cytosol. 1,4-beta-D-Glucan glucohydrolase (EC 3.2.1.21), encoded by Aeromonas_veronii_TH0426__.RAST.CDS.1612.
- H2O + Sucrose 6-phosphate -> D-Fructose + D-Glucose 6-phosphate in the cytosol. beta-fructofuranosidase (EC 3.2.1.26), no gene assigned.
- ADP alpha-D-glucoside(2-) -> ADP + Glycogen + H+ in the cytosol. glycogen synthase (ADPGlc) (EC 2.4.1.21), encoded by Aeromonas_veronii_TH0426__.RAST.CDS.4278.
- Glycogen + phosphate -> D-Glucose 1-phosphate in the cytosol. glycogen phosphorylase, encoded by Aeromonas_veronii_TH0426__.RAST.CDS.1621.
- H2O + Maltose -> 2 D-glucose in the cytosol. Alpha-Glucosidase (EC 3.2.1.20), encoded by Aeromonas_veronii_TH0426__.RAST.CDS.316.
- H2O + Maltose 6-phosphate -> D-Glucose 6-phosphate + D-glucose in the cytosol. maltose-6-phosphate hydrolase (EC 3.2.1.122), no gene assigned.
- Acetyl-CoA + Maltose <-> Acetyl-maltose + CoA in the cytosol. maltose O-acetyltransferase (EC 2.3.1.79), encoded by Aeromonas_veronii_TH0426__.RAST.CDS.4258.
- H2O + alpha,alpha-Trehalose 6-phosphate -> D-Glucose 6-phosphate + D-glucose in the cytosol. trehalose-6-phosphate hydrolase (EC 3.2.1.93), encoded by Aeromonas_veronii_TH0426__.RAST.CDS.724 or Aeromonas_veronii_TH0426__.RAST.CDS.1332.
- H2O + UDPglucose -> D-Glucose 1-phosphate + 2 H+ + UMP in the cytosol. UDPglucose Pyrophosphohydrolase (EC 3.6.1.45, 3.6.1.8, 3.6.1.9), encoded by Aeromonas_veronii_TH0426__.RAST.CDS.1147.

Subsystem: Starch and sucrose metabolism